1,6-anhydro-N-acetylmuramate degradation in Deinococcus deserti VCD115

Class: Amino-sugar metabolism. Proteins placed by automatic annotation (unreviewed entries).

Member: anhydro-N-acetylmuramic acid kinase (EC 2.7.1.170). Genes: anmK (Deide_2p00310, C1D2P7)
  1,6-anhydro-N-acetyl-beta-muramate + ATP + H2O = N-acetyl-D-muramate 6-phosphate + ADP + H(+) [RHEA:24952]
